MapMan bin: Protein homeostasis > ubiquitin-proteasome system > 26S proteasome > 20S core particle > beta-type components
Species: Sequoiadendron giganteum
Database: MapMan bin assignment (PLAZA 5.0)
Identifier: 19.2.5.1.2
Parent bin: Protein homeostasis > ubiquitin-proteasome system > 26S proteasome > 20S core particle
Child terms with annotated genes: Protein homeostasis > ubiquitin-proteasome system > 26S proteasome > 20S core particle > beta-type components > component beta type-1 (1); Protein homeostasis > ubiquitin-proteasome system > 26S proteasome > 20S core particle > beta-type components > component beta type-2 (2); Protein homeostasis > ubiquitin-proteasome system > 26S proteasome > 20S core particle > beta-type components > component beta type-3 (1); Protein homeostasis > ubiquitin-proteasome system > 26S proteasome > 20S core particle > beta-type components > component beta type-6 (2); Protein homeostasis > ubiquitin-proteasome system > 26S proteasome > 20S core particle > beta-type components > component beta type-7 (2)

Protein homeostasis > ubiquitin-proteasome system > 26S proteasome > 20S core particle > beta-type components > component beta type-1 (1):
SEGI_36081

Protein homeostasis > ubiquitin-proteasome system > 26S proteasome > 20S core particle > beta-type components > component beta type-2 (2):
SEGI_27566, SEGI_15110

Protein homeostasis > ubiquitin-proteasome system > 26S proteasome > 20S core particle > beta-type components > component beta type-3 (1):
SEGI_05988

Protein homeostasis > ubiquitin-proteasome system > 26S proteasome > 20S core particle > beta-type components > component beta type-6 (2):
SEGI_16470, SEGI_02962

Protein homeostasis > ubiquitin-proteasome system > 26S proteasome > 20S core particle > beta-type components > component beta type-7 (2):
SEGI_15446, SEGI_07041
